Pyrimidine biosynthesis in Paramuribaculum intestinale DSM 100764

Genome GCF_030759015.1 (Bacteroidota); 9 of 10 orthologous groups present.

- PyrB, Asparta (COG0540; Hte carbamoyltransferase, catalytic subunit): NF347_RS04555 (WP_107681527.1, 305 aa)
- AllB, Dihydroorotase (COG0044; EC 3.5.2.3): NF347_RS11950 (WP_107035347.1, 453 aa)
- PyrD, Dihydroorotate dehydrogenase (COG0167; EC 1.3.5.2): NF347_RS05545 (WP_107034753.1, 302 aa)
- PyrE, Orotate phosphoribosyltransferase (COG0461; EC 2.4.2.10): NF347_RS05910 (WP_107034822.1, 212 aa)
- PyrF, Orotidine-5'-phosphate decarboxylase (COG0284; EC 4.1.1.23): NF347_RS05610 (WP_107681619.1, 275 aa)
- Adk, Adenylate kinase (COG0563; EC 2.7.4.3): NF347_RS07400 (WP_107035281.1, 199 aa)
- PyrH, Uridylate kinase (COG0528; EC 2.7.4.22): NF347_RS12925 (WP_107036449.1, 236 aa)
- Ndk, Nucleoside diphosphate kinase (COG0105; EC 2.7.4.6): NF347_RS06040 (WP_107034848.1, 154 aa)
- PyrG, CTP synthase (UTP-ammonia lyase) (COG0504; EC 6.3.4.2): NF347_RS12540 (WP_107681486.1, 541 aa)
Not found in this genome: PyrC (COG0418)
